Organism: [Emmonsia] crescens. Proteins placed by automatic annotation (unreviewed entries).

Other members. Genes: GX50_08378 (A0A2B7Z640)

Pathway: S-adenosylmethioninamine biosynthesis (amine and polyamine biosynthesis) in [Emmonsia] crescens.
